Clusters of the STRING functional association network
Organism: Populus trichocarpa
Each line gives the genes, then the name.

A0A2K1XXG8, A0A2K1YSD9, A0A2K1YTA9, A0A2K1YV82, B9GHQ5_POPTR, B9HIA2_POPTR, B9HIA9_POPTR, B9HJA6_POPTR, B9HJJ8_POPTR, B9HLV6_POPTR, B9HTF2_POPTR, B9HXW5_POPTR, B9HY02_POPTR, B9I3X8_POPTR, B9IFI8_POPTR, U5G3H8_POPTR -> Mixed, incl. PHO1, SPX domain, and Ribonuclease T2, eukaryotic
A0A2K1YSD9, A0A2K1YTA9, B9GHQ5_POPTR, B9HIA9_POPTR, B9HJA6_POPTR, B9HJJ8_POPTR, B9HLV6_POPTR, B9HTF2_POPTR, B9I3X8_POPTR, B9IFI8_POPTR, U5G3H8_POPTR -> Mixed, incl. Collagen catabolic process, and DVL family
A0A2K1YTA9, B9GHQ5_POPTR, B9HJA6_POPTR, B9HTF2_POPTR, B9IFI8_POPTR -> Mixed, incl. Collagen catabolic process, and DVL family
A0A2K1Y5B9, A0A2K1YEG0, A0A2K1ZIZ1, A9PG83_POPTR, B9NE87_POPTR -> Mixed, incl. Lysine-rich arabinogalactan protein 19, and Ribonuclease T2-like
A0A2K1Y820, A0A2K1ZBR5, B9HG22_POPTR, B9N1A1_POPTR, POPTR_T032900, U5FKW8_POPTR -> Mixed, incl. ZC3H15/TMA46 family, C-terminal, and GIR2-like
POPTR_T130300, A0A2K1WTV2, A0A2K1X4M9, A0A2K1X5W9, A0A2K1X6V5, A0A2K1XCT6, A0A2K1XE27, A0A2K1XJ44, A0A2K1XU94, A0A2K1XUW1, A0A2K1XWC9, A0A2K1Y2P7, A0A2K1Y9R0, A0A2K1YY60, A0A2K1ZLJ5, A0A2K1ZMD7, A0A2K1ZPM4, A0A2K1ZSD0, A0A2K2A4Z9, A0A2K2A999, A0A2K2ACH8, A0A2K2AJ90, A0A2K2AT58, A0A2K2ATQ2, A0A2K2AXZ4, A0A2K2B441, A0A2K2BBN3, A0A2K2BVD0, A0A2K2C921, A0A3N7EFP2, A0A3N7EWU6, A0A3N7F7E5, A0A3N7F929, A0A3N7FAY8, A0A3N7FCK1, A0A3N7FCW8, A0A3N7FII4, A0A3N7G291, A0A3N7G8B1, A0A3N7GU90, A0A3N7GZC6, B9GWL2_POPTR, B9H3Z4_POPTR, B9H439_POPTR, B9H5G8_POPTR, B9H8V0_POPTR, B9HLJ0_POPTR, B9HM05_POPTR, B9HU04_POPTR, B9I2I3_POPTR, B9MVJ5_POPTR, B9MXK0_POPTR, B9N5T9_POPTR, B9N6P5_POPTR, U5GAY2_POPTR, U5GS09_POPTR -> Mixed, incl. Serpin domain, and FCERI mediated MAPK activation
POPTR_T130300, A0A2K1WTV2, A0A2K1X5W9, A0A2K1XCT6, A0A2K1XE27, A0A2K1XJ44, A0A2K1XU94, A0A2K1XUW1, A0A2K1XWC9, A0A2K1Y2P7, A0A2K1Y9R0, A0A2K1YY60, A0A2K1ZSD0, A0A2K2A4Z9, A0A2K2ACH8, A0A2K2AJ90, A0A2K2AT58, A0A2K2ATQ2, A0A2K2AXZ4, A0A2K2B441, A0A2K2BBN3, A0A2K2BVD0, A0A3N7EFP2, A0A3N7EWU6, A0A3N7F7E5, A0A3N7F929, A0A3N7FAY8, A0A3N7FCK1, A0A3N7FCW8, A0A3N7G291, A0A3N7G8B1, A0A3N7GU90, A0A3N7GZC6, B9GWL2_POPTR, B9H5G8_POPTR, B9H8V0_POPTR, B9HLJ0_POPTR, B9HM05_POPTR, B9HU04_POPTR, B9MVJ5_POPTR, B9MXK0_POPTR, B9N5T9_POPTR, B9N6P5_POPTR, U5GAY2_POPTR, U5GS09_POPTR -> Mixed, incl. Serpin domain, and Peptidase M1, alanine aminopeptidase/leukotriene A4 hydrolase
POPTR_T130300, A0A2K1WTV2, A0A2K1XCT6, A0A2K1XE27, A0A2K1XJ44, A0A2K1Y2P7, A0A2K1YY60, A0A2K1ZSD0, A0A2K2ACH8, A0A2K2B441, A0A3N7EFP2, A0A3N7F7E5, A0A3N7F929, A0A3N7FCK1, A0A3N7FCW8, A0A3N7G8B1, A0A3N7GZC6, B9GWL2_POPTR, B9MXK0_POPTR, U5GS09_POPTR -> Mixed, incl. Fasciclin-like arabinogalactan protein, and PWWP domain
POPTR_T130300, A0A2K1WTV2, A0A2K1XE27, A0A2K1Y2P7, A0A2K1YY60, A0A2K1ZSD0, A0A2K2ACH8, A0A2K2B441, A0A3N7F929, A0A3N7G8B1, A0A3N7GZC6, B9GWL2_POPTR, B9MXK0_POPTR, U5GS09_POPTR -> Mixed, incl. Fasciclin-like arabinogalactan protein, and Zinc finger in transposases and transcription factors
POPTR_T130300, A0A2K1WTV2, A0A2K1ZSD0, A0A2K2ACH8, A0A2K2B441, A0A3N7F929, A0A3N7G8B1, B9MXK0_POPTR -> Fasciclin-like arabinogalactan protein, and Putative S-adenosyl-L-methionine-dependent methyltransferase
A0A2K1X5W9, A0A2K1XUW1, A0A2K1Y9R0, A0A2K2A4Z9, A0A2K2AJ90, A0A2K2AT58, A0A2K2ATQ2, A0A2K2AXZ4, A0A2K2BBN3, A0A2K2BVD0, A0A3N7EWU6, A0A3N7FAY8, A0A3N7G291, B9H5G8_POPTR, B9H8V0_POPTR, B9HLJ0_POPTR, B9HM05_POPTR, B9HU04_POPTR, B9MVJ5_POPTR, B9N5T9_POPTR, B9N6P5_POPTR -> Mixed, incl. Serpin domain, and Peptidase M14, carboxypeptidase A
A0A2K1X5W9, A0A2K1XUW1, A0A2K1Y9R0, A0A2K2AT58, A0A2K2ATQ2, A0A2K2AXZ4, A0A2K2BVD0, A0A3N7EWU6, A0A3N7FAY8, B9H8V0_POPTR, B9HLJ0_POPTR, B9HM05_POPTR, B9HU04_POPTR, B9MVJ5_POPTR, B9N5T9_POPTR, B9N6P5_POPTR -> Serpin domain, and Peptidase M1, alanine aminopeptidase/leukotriene A4 hydrolase
A0A2K1X5W9, A0A2K1XUW1, A0A2K1Y9R0, A0A2K2AXZ4, B9HM05_POPTR, B9HU04_POPTR, B9MVJ5_POPTR, B9N5T9_POPTR -> Serpin domain, and Ether hydrolase activity
A0A2K2BVD0, A0A3N7EWU6, A0A3N7FAY8, B9H8V0_POPTR, B9HLJ0_POPTR -> Peptidase M1, alanyl aminopeptidase, and Gamma-glutamyltranspeptidase, small subunit
A0A2K2A4Z9, A0A2K2AJ90, A0A2K2BBN3, A0A3N7G291, B9H5G8_POPTR -> Peptidase M14, carboxypeptidase A
A0A2K1X4M9, A0A2K1X6V5, A0A2K1ZLJ5, A0A2K1ZMD7, A0A2K1ZPM4, A0A2K2A999, A0A3N7FII4, B9H3Z4_POPTR, B9H439_POPTR -> FCERI mediated MAPK activation, and Glucose/Sorbosone dehydrogenase
POPTR_T140200, A0A2K1X0S5, A0A2K1XBM9, A0A2K1YKY0, A0A2K1YL18, A0A2K1YL30, A0A2K1YL35, A0A2K1YL43, A0A2K1YL54, A0A2K1YL75, A0A2K1YL79, A0A2K1YPP4, A0A2K1ZBC7, A0A2K1ZYI8, A0A2K2CE13, A0A3N7EFY9, A0A3N7F362, A0A3N7FS69, B9GGH9_POPTR, B9GGI0_POPTR, B9GGI5_POPTR, B9GH03_POPTR, B9GV01_POPTR, B9HKY0_POPTR, B9HRU4_POPTR, B9IMW7_POPTR, B9NA97_POPTR -> Berberine/berberine-like, and Peptidase M28
POPTR_T140200, A0A2K1X0S5, A0A2K1XBM9, A0A2K1YKY0, A0A2K1YL18, A0A2K1YL30, A0A2K1YL35, A0A2K1YL43, A0A2K1YL75, A0A2K1YPP4, A0A2K1ZBC7, A0A2K1ZYI8, A0A2K2CE13, A0A3N7EFY9, A0A3N7F362, B9GGH9_POPTR, B9GGI5_POPTR, B9GV01_POPTR, B9HKY0_POPTR, B9HRU4_POPTR, B9IMW7_POPTR, B9NA97_POPTR -> Peptidase M28, and Berberine/berberine-like
A0A2K1X0S5, A0A2K1XBM9, A0A2K1YL35, A0A2K1YL43, A0A2K1YL75, A0A2K1YPP4, A0A2K1ZBC7, A0A2K1ZYI8, A0A2K2CE13, A0A3N7F362, B9GGH9_POPTR, B9GGI5_POPTR, B9GV01_POPTR, B9HKY0_POPTR, B9HRU4_POPTR, B9IMW7_POPTR, B9NA97_POPTR -> Mixed, incl. Peptidase M28, and Oxysterol-binding protein, conserved site
A0A2K1YL35, A0A2K1YPP4, A0A2K1ZBC7, B9GGH9_POPTR, B9HKY0_POPTR, B9HRU4_POPTR -> Peptidase M28 family, and Positive regulation of ERAD pathway
A0A2K1X0S5, A0A2K1XBM9, A0A2K1ZYI8, A0A3N7F362, B9GV01_POPTR, B9IMW7_POPTR -> Glutamate carboxypeptidase 2-like, and Oxysterol-binding protein, conserved site
POPTR_T037400, A0A2K1WQB3, A0A2K1X2M5, A0A2K1XL71, A0A2K1XVE7, A0A2K1XYM2, A0A2K1Y3X4, A0A2K1YE48, A0A2K1YMA5, A0A2K1YMK5, A0A2K1Z6F2, A0A2K1ZLG1, A0A2K1ZLK0, A0A2K1ZLU9, A0A2K1ZTE7, A0A2K2A3I1, A0A2K2A448, A0A2K2AYS8, A0A2K2AZI7, A0A2K2BAW8, A0A2K2BGG8, A0A2K2BKY7, A0A2K2BLL0, A0A2K2BS66, A0A2K2C6R7, A0A3N7ESF5, A0A3N7EU86, A0A3N7FD69, A0A3N7FM14, A0A3N7FZE0, A0A3N7G3L1, A0A3N7G5E6, A0A3N7G8R0, A0A3N7G9D9, A0A3N7GEW8, POPTR_T154850, A9PAK1_POPTR, A9PFZ9_POPTR, B9GMY3_POPTR, B9GQ34_POPTR, B9GVM5_POPTR, B9H0R2_POPTR, B9H603_POPTR, B9H705_POPTR, B9HBL6_POPTR, B9HSB4_POPTR, B9HTK5_POPTR, B9HVE4_POPTR, B9I2L7_POPTR, B9ILW9_POPTR, B9N0S4_POPTR, B9N5I6_POPTR, B9N8K9_POPTR, B9NAG4_POPTR, U5FGZ5_POPTR, U5FJ05_POPTR, U5GC79_POPTR -> tRNA Aminoacylation
POPTR_T037400, A0A2K1WQB3, A0A2K1X2M5, A0A2K1XL71, A0A2K1XVE7, A0A2K1XYM2, A0A2K1Y3X4, A0A2K1YE48, A0A2K1YMA5, A0A2K1YMK5, A0A2K1Z6F2, A0A2K1ZLG1, A0A2K1ZLK0, A0A2K1ZTE7, A0A2K2A3I1, A0A2K2A448, A0A2K2AYS8, A0A2K2AZI7, A0A2K2BAW8, A0A2K2BKY7, A0A2K2BLL0, A0A2K2BS66, A0A2K2C6R7, A0A3N7EU86, A0A3N7FD69, A0A3N7FM14, A0A3N7FZE0, A0A3N7G3L1, A0A3N7G5E6, A0A3N7G9D9, A0A3N7GEW8, POPTR_T154850, A9PAK1_POPTR, A9PFZ9_POPTR, B9GMY3_POPTR, B9GVM5_POPTR, B9H0R2_POPTR, B9H705_POPTR, B9HBL6_POPTR, B9HSB4_POPTR, B9HTK5_POPTR, B9HVE4_POPTR, B9I2L7_POPTR, B9ILW9_POPTR, B9N0S4_POPTR, B9N5I6_POPTR, B9N8K9_POPTR, B9NAG4_POPTR, U5FGZ5_POPTR, U5FJ05_POPTR -> Cytosolic tRNA aminoacylation, and Mitochondrial tRNA aminoacylation
A0A2K1WR14, A0A2K1XK61, A9PEJ3_POPTR, B9IQA6_POPTR, U5FG59_POPTR -> Peptidase M10A, cysteine switch, zinc binding site
POPTR_T037400, A0A2K1WQB3, A0A2K1X2M5, A0A2K1XVE7, A0A2K1XYM2, A0A2K1Y3X4, A0A2K1YE48, A0A2K1YMA5, A0A2K1Z6F2, A0A2K1ZLG1, A0A2K1ZLK0, A0A2K1ZTE7, A0A2K2A3I1, A0A2K2A448, A0A2K2AYS8, A0A2K2AZI7, A0A2K2BAW8, A0A2K2BKY7, A0A2K2BLL0, A0A2K2BS66, A0A2K2C6R7, A0A3N7EU86, A0A3N7FD69, A0A3N7FM14, A0A3N7FZE0, A0A3N7G5E6, A0A3N7G9D9, A0A3N7GEW8, A9PFZ9_POPTR, B9GMY3_POPTR, B9GVM5_POPTR, B9H0R2_POPTR, B9HBL6_POPTR, B9HTK5_POPTR, B9HVE4_POPTR, B9I2L7_POPTR, B9ILW9_POPTR, B9N0S4_POPTR, B9N5I6_POPTR, B9N8K9_POPTR, B9NAG4_POPTR, U5FGZ5_POPTR, U5FJ05_POPTR -> Cytosolic tRNA aminoacylation, and Aminoacyl-tRNA synthetase, class Ia
A0A2K1X379, A0A2K1X395, A0A2K1X3A1, A0A3N7FE29, B9IJ95_POPTR, U5FIL4_POPTR -> Protein PELPK2
POPTR_T037400, A0A2K1WQB3, A0A2K1X2M5, A0A2K1XYM2, A0A2K1YE48, A0A2K1YMA5, A0A2K1ZLK0, A0A2K1ZTE7, A0A2K2A3I1, A0A2K2A448, A0A2K2AYS8, A0A2K2AZI7, A0A2K2BAW8, A0A2K2BKY7, A0A2K2BLL0, A0A2K2BS66, A0A2K2C6R7, A0A3N7EU86, A0A3N7G5E6, A0A3N7G9D9, A0A3N7GEW8, A9PFZ9_POPTR, B9GVM5_POPTR, B9HBL6_POPTR, B9HTK5_POPTR, B9I2L7_POPTR, B9ILW9_POPTR, B9N0S4_POPTR, B9N8K9_POPTR, U5FGZ5_POPTR, U5FJ05_POPTR -> Selenoamino acid metabolism, and Methionyl/Leucyl tRNA synthetase
POPTR_T037400, A0A2K1WQB3, A0A2K1X2M5, A0A2K1XYM2, A0A2K1ZTE7, A0A2K2A448, A0A2K2AYS8, A0A2K2AZI7, A0A2K2BAW8, A0A2K2BKY7, A0A2K2BLL0, A0A2K2BS66, A0A2K2C6R7, A0A3N7EU86, A0A3N7G5E6, A0A3N7G9D9, A0A3N7GEW8, A9PFZ9_POPTR, B9HBL6_POPTR, B9HTK5_POPTR, B9I2L7_POPTR, B9ILW9_POPTR, B9N0S4_POPTR, B9N8K9_POPTR, U5FGZ5_POPTR, U5FJ05_POPTR -> Selenoamino acid metabolism, and tRNA-binding domain
A0A2K1WQB3, A0A2K1X2M5, A0A2K1XYM2, A0A2K1ZTE7, A0A2K2AYS8, A0A2K2AZI7, A0A2K2BAW8, A0A2K2BKY7, A0A2K2BLL0, A0A2K2C6R7, A0A3N7EU86, A0A3N7G5E6, A0A3N7G9D9, A0A3N7GEW8, A9PFZ9_POPTR, B9HBL6_POPTR, B9I2L7_POPTR, B9N0S4_POPTR, B9N8K9_POPTR, U5FGZ5_POPTR -> Selenoamino acid metabolism
POPTR_T131300, A0A2K1WSJ3, A0A2K1X3P3, A0A2K1X7U3, A0A2K1XFR7, A0A2K1XSD4, A0A2K1XX54, A0A2K1Y3D6, A0A2K1Z418, A0A2K1Z7Y9, A0A2K1ZKL7, A0A2K1ZLG8, A0A2K2A382, A0A2K2AB16, A0A2K2ALX2, A0A2K2AR83, A0A2K2AWR8, A0A2K2BBZ0, A0A2K2BEJ6, A0A2K2BHG4, A0A2K2BX55, A0A2K2BYY1, A0A3N7EMR1, A0A3N7EP87, A0A3N7F040, A0A3N7F4N0, A0A3N7FH10, A9PGG3_POPTR, B9GLV5_POPTR, B9GW04_POPTR, B9GWI5_POPTR, B9H7U4_POPTR, B9H7Y5_POPTR, B9HH35_POPTR, B9HN19_POPTR, B9HPP6_POPTR, B9HR90_POPTR, B9I0C3_POPTR, B9I3K0_POPTR, B9I874_POPTR, B9I9H2_POPTR, B9IDE0_POPTR, B9IF31_POPTR, B9IJB9_POPTR, B9MUH9_POPTR, B9MXA1_POPTR, B9N5M3_POPTR, U5FI63_POPTR, U5FJE5_POPTR, U5FLF6_POPTR, U5FUS3_POPTR -> Mixed, incl. tRNA 5-leader removal, and Endoribonuclease complex
A0A2K1X3P3, A0A2K1X7U3, A0A2K1XFR7, A0A2K1XSD4, A0A2K1Z418, A0A2K1Z7Y9, A0A2K2A382, A0A2K2AB16, A0A2K2ALX2, A0A2K2AR83, A0A2K2AWR8, A0A2K2BBZ0, A0A2K2BEJ6, A0A3N7EMR1, A0A3N7EP87, A0A3N7F040, A0A3N7F4N0, A0A3N7FH10, B9GLV5_POPTR, B9GWI5_POPTR, B9H7U4_POPTR, B9H7Y5_POPTR, B9HH35_POPTR, B9HPP6_POPTR, B9HR90_POPTR, B9I0C3_POPTR, B9I3K0_POPTR, B9I9H2_POPTR, B9IDE0_POPTR, B9IF31_POPTR, B9IJB9_POPTR, B9N5M3_POPTR, U5FI63_POPTR, U5FLF6_POPTR, U5FUS3_POPTR -> tRNA 5-leader removal, and Endoribonuclease complex
A0A2K1X3P3, A0A2K1X7U3, A0A2K1XFR7, A0A2K1XSD4, A0A2K1Z418, A0A2K1Z7Y9, A0A2K2A382, A0A2K2ALX2, A0A2K2AR83, A0A2K2AWR8, A0A2K2BBZ0, A0A2K2BEJ6, A0A3N7EMR1, A0A3N7EP87, A0A3N7F040, A0A3N7FH10, B9GLV5_POPTR, B9GWI5_POPTR, B9H7U4_POPTR, B9HPP6_POPTR, B9HR90_POPTR, B9I0C3_POPTR, B9I9H2_POPTR, B9IDE0_POPTR, B9IJB9_POPTR, U5FLF6_POPTR -> tRNA 5-leader removal, and Endoribonuclease complex
A0A2K1Z7Y9, A0A2K2A382, A0A2K2ALX2, A0A2K2AR83, A0A2K2AWR8, A0A2K2BBZ0, A0A2K2BEJ6, A0A3N7EMR1, A0A3N7EP87, A0A3N7F040, A0A3N7FH10, B9GLV5_POPTR, B9GWI5_POPTR, B9H7U4_POPTR, B9HPP6_POPTR, B9I0C3_POPTR, B9I9H2_POPTR, B9IDE0_POPTR, B9IJB9_POPTR, U5FLF6_POPTR -> tRNA 5-leader removal, and Ribonuclease P complex
A0A2K2BBZ0, A0A2K2BEJ6, A0A3N7EMR1, A0A3N7EP87, B9GLV5_POPTR, B9GWI5_POPTR, B9H7U4_POPTR, B9HPP6_POPTR, B9I0C3_POPTR, B9I9H2_POPTR -> Ribonuclease MRP complex, and Alba
A0A3N7EMR1, A0A3N7EP87, B9GLV5_POPTR, B9GWI5_POPTR, B9HPP6_POPTR -> Ribonuclease P complex, and Polymerase/histidinol phosphatase-like
A0A2K1X2M5, A0A2K1XYM2, A0A2K2AYS8, A0A2K2C6R7, A0A3N7EU86, A0A3N7G9D9, A0A3N7GEW8, B9HBL6_POPTR, B9N0S4_POPTR, B9N8K9_POPTR -> aminoacyl-tRNA synthetase multienzyme complex, and Glutamyl/glutaminyl-tRNA synthetase
A0A2K1Z7Y9, A0A2K2A382, A0A2K2AR83, A0A2K2AWR8, B9IJB9_POPTR -> Protein-only RNase P, C-terminal
A0A2K1X3P3, A0A2K1X7U3, A0A2K1XFR7, A0A2K1XSD4, A0A2K1Z418, B9HR90_POPTR -> tRNA-intron endonuclease complex, and Rpp14/Pop5 family
A0A3N7F4N0, B9HH35_POPTR, B9IF31_POPTR, U5FI63_POPTR, U5FUS3_POPTR -> Protein ENHANCED DISEASE RESISTANCE 2-like, and Protein-only RNase P
POPTR_T131300, A0A2K1WSJ3, A0A2K1XX54, A0A2K1Y3D6, A0A2K1ZKL7, A0A2K1ZLG8, A0A2K2BHG4, A0A2K2BX55, A0A2K2BYY1, A9PGG3_POPTR, B9GW04_POPTR, B9HN19_POPTR, B9I874_POPTR, B9MUH9_POPTR, B9MXA1_POPTR, U5FJE5_POPTR -> Mixed, incl. Nicotinamide salvaging, and Phosphotransferase KptA/Tpt1
